A KEGG organism pathway
Organism: Bradyrhizobium ottawaense (Prokaryotes > Bacteria > Alphaproteobacteria > Bradyrhizobium)
Genes are placed on KEGG's reference pathway by orthology. The organism may not use every step.

[Genes]
  CIT37_28635: M15 family metallopeptidase [K08641; EC 3.4.13.22]
  CIT37_15375: ATP-grasp domain-containing protein [K01921; EC 6.3.2.4]
  CIT37_21625: D-alanine--D-alanine ligase [K01921; EC 6.3.2.4]
  alr (CIT37_33705): alanine racemase [K01775; EC 5.1.1.1]
  murF (CIT37_21585): UDP-N-acetylmuramoyl-tripeptide--D-alanyl-D-alanine ligase [K01929; EC 6.3.2.10]
  mraY (CIT37_21590): phospho-N-acetylmuramoyl-pentapeptide-transferase [K01000; EC 2.7.8.13]
  murG (CIT37_21610): undecaprenyldiphospho-muramoylpentapeptide beta-N-acetylglucosaminyltransferase [K02563; EC 2.4.1.227]

Name of this pathway: Vancomycin resistance - Bradyrhizobium ottawaense
KEGG pathway bot01502
Class: Human Diseases > Drug resistance: antimicrobial
